DIMBOA-glucoside activation

Organism: Zea mays CML333
Source: MaizeGDB_E2P2_CML333 E2P2 pathway table (computationally predicted pathway/genome database)

Identifier: PWY-4441
Pathway class: Metabolite Activation
Evidence in the reference record: computational

Summary (from the reference record of this pathway):
Cyclic hydroxamic acids and particularly their aglycone forms have been reported to be involved in the defense of plants against a wide range of pathogens and insects. The aglycone forms are autotoxic and are generally found stored in plants in their 2-O-β-D-glucoside form. The toxic aglycone is enzymatically released by the action of β-glucosidases (the origin of which can be from the compromised plant or the pathogen itself).

Reactions in order:
1. DIMBOA-β-D-glucoside + H2O => H+ + DIMBOA + β-D-glucopyranose (EC 3.2.1; RXN-7082)
   enzyme: enzyme, encoded by Zm00026ab134190, Zm00026ab134200, Zm00026ab413900, Zm00026ab413970, Zm00026ab414230, Zm00026ab421500

Genes (6): Zm00026ab134190, Zm00026ab134200, Zm00026ab413900, Zm00026ab413970, Zm00026ab414230, Zm00026ab421500
